Fructose and mannose metabolism in Rubrobacter radiotolerans DSM 5868
Subsystem of AGORA2 Rubrobacter radiotolerans DSM 5868, a genome-scale metabolic model of Rubrobacter radiotolerans DSM 5868, version 2.01. It holds 13 reactions and 12 genes.

reaction | equation | compartment | EC | gene rule | PMID
D-Fructose 1-Phosphate D-Glyceraldehyde-3-Phosphate-Lyase | D-Fructose 1-phosphate <=> Dihydroxyacetone phosphate + D-Glyceraldehyde | cytosol | 4.1.2.13 | B9A07_RS14860 or B9A07_RS07620 | -
Rhamnulose-1-phosphate aldolase | L-Rhamnulose 1-phosphate <=> Dihydroxyacetone phosphate + (S)-lactaldehyde | cytosol | 4.1.2.19 | - | -
mannitol-1-phosphate 5-dehydrogenase | D-Mannitol 1-phosphate + NAD+ <=> D-Fructose 6-phosphate + H+ + NADH | cytosol | 1.1.1.17 | B9A07_RS03820 | -
Mannose-6-Phosphate Isomerase | D-Mannose 6-phosphate <=> D-Fructose 6-phosphate | cytosol | 5.3.1.8 | B9A07_RS16085 | -
sorbitol-6-phosphate dehydrogenase | NAD+ + D-Sorbitol 6-phosphate <=> D-Fructose 6-phosphate + H+ + NADH | cytosol | 1.1.1.140 | B9A07_RS10355 or B9A07_RS14945 | -
mannose-1-phosphate guanylyltransferase | GTP + H+ + D-Mannose 1-phosphate => GDP-alpha-D-mannose(2-) + Diphosphate | cytosol | 2.7.7.13 | B9A07_RS14455 or B9A07_RS09315 | -
Mannose-1-Phosphate Guanylyltransferase (GDP) | GDP + H+ + D-Mannose 1-phosphate => GDP-alpha-D-mannose(2-) + phosphate | cytosol | 2.7.7.22 | B9A07_RS16085 | -
Alpha-galactosidase (EC 3.2.1.22) | H2O + mannotriose (beta-1,4) <=> D-Galactose + Melibiose | cytosol | 3.2.1.22 | B9A07_RS11255 | -
Phosphomannomutase | D-Mannose 1-phosphate <=> D-Mannose 6-phosphate | cytosol | 5.4.2.8 | B9A07_RS09315 or B9A07_RS07710 | -
L-rhamnose isomerase | L-Rhamnose <=> L-Rhamnulose | cytosol | 5.3.1.14 | - | -
rhamnulokinase | ATP + L-Rhamnulose => ADP + H+ + L-Rhamnulose 1-phosphate | cytosol | 2.7.1.5 | - | -
D-Sorbitol Dehydrogenase (D-Fructose Producing) | NAD+ + D-glucitol => D-Fructose + H+ + NADH | cytosol | 1.1.1.14, 1.1.1.15 | B9A07_RS14905 | -
Hexokinase (D-Fructose:ATP) | ATP + D-Fructose => ADP + D-Fructose 6-phosphate + H+ | cytosol | 2.7.1.1, 2.7.1.4 | B9A07_RS04705 | -